Purine metabolism in Lachancea kluyveri
Subsystem of iPN730 (YeastsModels), a genome-scale metabolic model of Lachancea kluyveri. It holds 58 reactions and 37 genes.
The model file names no subsystems; reactions are grouped by the subsystem or pathway that their identifiers have in BiGG, VMH, KEGG or MetaCyc, so a group may be only a fragment of its pathway.

- GDP + H2O → GMP + H plus + Phosphate in the cytosol. nucleoside diphosphatase GDP (EC 3.6.1.42, 3.6.1.5, 3.6.1.6), encoded by PCCGCIGL_04744.
- ATP + GMP ⇌ ADP + GDP in the cytosol. guanylate kinase GMPATP (EC 2.7.4.8), encoded by PCCGCIGL_05837.
- ADP + ATP + H plus → AppppA + Phosphate in the cytosol. ATP adenylyltransferase (EC 2.7.7.53), encoded by PCCGCIGL_01616.
- AppppA + H2O ⇌ 2 ADP + 2 H plus in the cytosol. Ap4A hydrolase reversible (EC 3.6.1.41), encoded by PCCGCIGL_06075.
- ATP + Glycine + 5_Phosphoribosylamine ⇌ ADP + GAR + H plus + Phosphate in the cytosol. phosphoribosylglycinamide synthase (EC 6.3.4.13), encoded by PCCGCIGL_04529.
- 10_Formyltetrahydrofolate + GAR → N Formyl GAR + H plus + Tetrahydrofolate in the cytosol. phosphoribosylglycinamide formyltransferase irreversible (EC 2.1.2.2), encoded by PCCGCIGL_05744.
- ATP + N Formyl GAR + L_Glutamine + H2O → ADP + 5_Phosphoribosylformylglycinamidine + L_Glutamate + H plus + Phosphate in the cytosol. phosphoribosylformylglycinamidine synthase (EC 6.3.5.3), encoded by PCCGCIGL_06965.
- ATP + 5_Phosphoribosylformylglycinamidine → ADP + AIR + 2 H plus + Phosphate in the cytosol. phosphoribosylaminoimidazole synthase (EC 6.3.3.1), encoded by PCCGCIGL_04529.
- AIR + CO2 ⇌ 5 Phosphoribosyl 4 carboxy 5 aminoimidazole + H plus in the cytosol. phosphoribosylaminoimidazole carboxylase (EC 4.1.1.21), encoded by PCCGCIGL_05669.
- 5 Phosphoribosyl 4 carboxy 5 aminoimidazole + L_Aspartate + ATP ⇌ ADP + (2S)-2-[5-amino-1-(5-O-phosphonato-beta-D-ribosyl)imidazole-4-carboxamido]succinate + H plus + Phosphate in the cytosol. phosphoribosylaminoimidazolesuccinocarboxamide synthase (EC 6.3.2.6), encoded by PCCGCIGL_02096.
- (2S)-2-[5-amino-1-(5-O-phosphonato-beta-D-ribosyl)imidazole-4-carboxamido]succinate ⇌ AICAR + Fumarate in the cytosol. adenylosuccinate lyase (EC 4.3.2.2), encoded by PCCGCIGL_01041.
- 10_Formyltetrahydrofolate + AICAR ⇌ FAICAR + Tetrahydrofolate in the cytosol. phosphoribosylaminoimidazolecarboxamide formyltransferase (EC 2.1.2.3), encoded by PCCGCIGL_03770.
- H2O + IMP ⇌ FAICAR in the cytosol. IMP cyclohydrolase (EC 2.1.2.3, 3.5.4.10), encoded by PCCGCIGL_03770.
- Adenylosuccinate ⇌ AMP + Fumarate in the cytosol. adenylsuccinate lyase (EC 4.3.2.2), encoded by PCCGCIGL_01041.
- ATP + H plus + Sulfate → APS + PPi in the cytosol. sulfate adenylyltransferase (EC 2.7.7.4), encoded by PCCGCIGL_06352.
- APS + ATP → ADP + H plus + 3_phosphoadenylylsulfate in the cytosol. adenylyl sulfate kinase (EC 2.7.1.25), encoded by PCCGCIGL_00554.
- ADP + dADP ⇌ ATP + dAMP + H plus in the cytosol. ATP dAMP phosphotransferase (EC 2.7.4.11, 2.7.4.3), encoded by unknown gene.
- Adenosine + Phosphate ⇌ Adenine + Ribose 1 phosphate in the mitochondria. purine nucleoside phosphorylase Adenosine mitochondrial (EC 2.4.2.1), encoded by PCCGCIGL_05113.
- Guanosine + Phosphate ⇌ Guanine + Ribose 1 phosphate in the mitochondria. purine nucleoside phosphorylase Guanosine mitochondrial (EC 2.4.2.1, 2.4.2.15), encoded by PCCGCIGL_05113.
- GDP + H2O → GMP + H plus + Phosphate in the Golgi_Apparatus. nucleoside diphosphatase GDP Golgi (EC 3.6.1.42, 3.6.1.5, 3.6.1.6), encoded by PCCGCIGL_03247.
- GDP + Reduced thioredoxin → dGDP + H2O + Oxidized thioredoxin in the nucleus. ribonucleoside diphosphate reductase GDP nuclear (EC 1.17.4.1), encoded by PCCGCIGL_06388 or PCCGCIGL_04992.
- AMP + H2O → Adenine + alpha-D-Ribose 5-phosphate in the cytosol. AMP nucleosidase (EC 3.2.2.4), encoded by PCCGCIGL_02908 or PCCGCIGL_05845.
- Deoxyadenosine + Phosphate ⇌ deoxyribose 1 phosphate + Adenine in the cytosol. purine nucleoside phosphorylase Deoxyadenosine (EC 2.4.2.1), encoded by PCCGCIGL_05113.
- Deoxyguanosine + Phosphate ⇌ deoxyribose 1 phosphate + Guanine in the cytosol. purine nucleoside phosphorylase Deoxyguanosine (EC 2.4.2.1, 2.4.2.4), encoded by PCCGCIGL_05113.
- Deoxyinosine + Phosphate ⇌ deoxyribose 1 phosphate + HYXN in the cytosol. purine nucleoside phosphorylase Deoxyinosine (EC 2.4.2.1, 2.4.2.4), encoded by PCCGCIGL_05113.
- Inosine + Phosphate ⇌ HYXN + Ribose 1 phosphate in the cytosol. purine nucleoside phosphorylase Inosine (EC 2.4.2.1, 2.4.2.15), encoded by PCCGCIGL_05113.
- HYXN + PRPP → IMP + PPi in the cytosol. hypoxanthine phosphoribosyltransferase Hypoxanthine (EC 2.4.2.8), encoded by PCCGCIGL_05721.
- H2O + IMP + NAD → H plus + NADH + XMP in the cytosol. IMP dehydrogenase (EC 1.1.1.205), encoded by PCCGCIGL_06531.
- ATP + L_Glutamine + H2O + XMP → AMP + L_Glutamate + GMP + 2 H plus + PPi in the cytosol. GMP synthase (EC 6.3.5.2), encoded by PCCGCIGL_07012.
- H2O + IMP → Inosine + Phosphate in the cytosol. 5 nucleotidase IMP (EC 3.1.3.5, 3.1.3.99), encoded by PCCGCIGL_05735.
- L_Aspartate + GTP + IMP → Adenylosuccinate + GDP + 2 H plus + Phosphate in the cytosol. adenylosuccinate synthase (EC 6.3.4.4), encoded by PCCGCIGL_04366.
- Phosphate + Xanthosine ⇌ Ribose 1 phosphate + XAN in the cytosol. purine nucleoside phosphorylase Xanthosine (EC 2.4.2.-, 2.4.2.1), encoded by PCCGCIGL_05113.
- Guanosine + Phosphate ⇌ Guanine + Ribose 1 phosphate in the cytosol. purine nucleoside phosphorylase Guanosine (EC 2.4.2.1, 2.4.2.15), encoded by PCCGCIGL_05113.
- Guanine + PRPP → GMP + PPi in the cytosol. guanine phosphoribosyltransferase (EC 2.4.2.22, 2.4.2.7, 2.4.2.8), encoded by PCCGCIGL_05721.
- Adenosine + Phosphate ⇌ Adenine + Ribose 1 phosphate in the cytosol. purine nucleoside phosphorylase Adenosine (EC 2.4.2.1), encoded by PCCGCIGL_05113.
- Adenine + PRPP → AMP + PPi in the cytosol. adenine phosphoribosyltransferase (EC 2.4.2.7, 2.4.2.8), encoded by PCCGCIGL_05809.
- PRPP + XAN → PPi + XMP in the cytosol. xanthine phosphoribosyltransferase (EC 2.4.2.22, 2.4.2.8), encoded by PCCGCIGL_06609.
- ATP → cAMP + PPi in the cytosol. adenylate cyclase (EC 4.6.1.1), encoded by PCCGCIGL_06258.
- cAMP + H2O → AMP + H plus in the cytosol. 3 5 cyclic nucleotide phosphodiesterase (EC 3.1.4.17, 3.1.4.53), encoded by PCCGCIGL_04505 or PCCGCIGL_03394.
- ATP + Reduced thioredoxin → dATP + H2O + Oxidized thioredoxin in the cytosol. ribonucleoside triphosphate reductase ATP (EC 1.17.4.2), encoded by PCCGCIGL_06388.
- ATP + dADP ⇌ ADP + dATP in the cytosol. nucleoside diphosphate kinase ATPdADP (EC 2.7.4.6), encoded by PCCGCIGL_01456.
- AMP + ATP ⇌ 2 ADP in the cytosol. adenylate kinase (EC 2.7.4.3), encoded by PCCGCIGL_07464.
- Adenosine + H2O → Adenine + D_Ribose in the cytosol. adenosine hydrolase (EC 3.2.2.1, 3.2.2.7, 3.2.2.8), encoded by PCCGCIGL_05723.
- AMP + ATP ⇌ 2 ADP in the mitochondria. adenylate kinase mitochondrial (EC 2.7.4.3), encoded by PCCGCIGL_07777.
- L_Glutamine + H2O + PRPP → L_Glutamate + PPi + 5_Phosphoribosylamine in the cytosol. glutamine phosphoribosyldiphosphate amidotransferase (EC 2.4.2.14), encoded by PCCGCIGL_06782.
- ADP + Reduced thioredoxin → dADP + H2O + Oxidized thioredoxin in the nucleus. ribonucleoside diphosphate reductase nuclear (EC 1.17.4.1), encoded by PCCGCIGL_06388 or PCCGCIGL_04992.
- cGMP + H2O → GMP + H plus in the cytosol. 3 5 cyclic nucleotide phosphodiesterase (EC 3.1.4.17, 3.1.4.35), encoded by PCCGCIGL_03394.
- ADP + H2O → AMP + H plus + Phosphate in the cytosol. nucleoside diphosphatase ADP (EC 3.6.1.5), encoded by PCCGCIGL_04744.
- ATP + IDP ⇌ ADP + ITP in the cytosol. nucleoside diphosphate kinase ATPIDP (EC 2.7.4.6), encoded by PCCGCIGL_01456.
- GTP + Reduced thioredoxin → dGTP + H2O + Oxidized thioredoxin in the cytosol. ribonucleoside triphosphate reductase GTP (EC 1.17.4.2), encoded by PCCGCIGL_06388.
- ATP + dGDP ⇌ ADP + dGTP in the cytosol. nucleoside diphosphate kinase ATPdGDP (EC 2.7.4.6), encoded by PCCGCIGL_01456.
- ADP + Reduced thioredoxin → dADP + H2O + Oxidized thioredoxin in the cytosol. ribonucleoside diphosphate reductase ADP (EC 1.17.4.1), encoded by PCCGCIGL_06388 or PCCGCIGL_06298 or PCCGCIGL_04992.
- GDP + Reduced thioredoxin → dGDP + H2O + Oxidized thioredoxin in the cytosol. ribonucleoside diphosphate reductase GDP (EC 1.17.4.1), encoded by PCCGCIGL_06388 or PCCGCIGL_06298 or PCCGCIGL_04992.
- ATP + dGMP ⇌ ADP + dGDP in the cytosol. deoxyguanylate kinase dGMPATP (EC 2.7.4.12, 2.7.4.8), encoded by PCCGCIGL_05837.
- Adenosine + ATP → ADP + AMP + H plus in the cytosol. adenosine kinase (EC 2.7.1.20, 2.7.1.74), encoded by PCCGCIGL_05366.
- Allantoate + H2O ⇌ Ureidoglycolate + Urea in the cytosol. Allantoate amidinohydrolase reversible (EC 3.5.3.4), encoded by PCCGCIGL_06594.
- ATP + GDP ⇌ ADP + GTP in the cytosol. nucleoside diphosphate kinase ATPGDP (EC 2.7.4.6), encoded by PCCGCIGL_01456.
- Guanosine + H2O → Guanine + D_Ribose in the cytosol. gnnuc (EC 3.2.2.1, 3.2.2.8), encoded by PCCGCIGL_05723.

Genes: PCCGCIGL_03770, PCCGCIGL_04744, PCCGCIGL_05113, PCCGCIGL_05837, PCCGCIGL_03247, PCCGCIGL_06388, PCCGCIGL_04992, PCCGCIGL_01456, PCCGCIGL_02908, PCCGCIGL_05845, PCCGCIGL_06965, PCCGCIGL_05744, PCCGCIGL_01616, PCCGCIGL_04529, PCCGCIGL_06258, PCCGCIGL_00554, PCCGCIGL_07464, PCCGCIGL_05723, PCCGCIGL_06531, PCCGCIGL_07777, PCCGCIGL_06782, PCCGCIGL_07012, PCCGCIGL_03394, PCCGCIGL_01041, PCCGCIGL_05809, PCCGCIGL_04505, PCCGCIGL_05735, PCCGCIGL_06352, PCCGCIGL_04366, PCCGCIGL_05721, PCCGCIGL_06298, PCCGCIGL_06075, PCCGCIGL_06609, PCCGCIGL_05366, PCCGCIGL_06594, PCCGCIGL_05669, PCCGCIGL_02096